A KEGG organism pathway
Organism: Shewanella halifaxensis (Prokaryotes > Bacteria > other Gammaproteobacteria > Shewanella)
Projected from a reference pathway through KEGG orthologs, so not all of it need apply to this organism.

Reaction sequence 1
1) Pantothenate => D-4'-Phosphopantothenate. ATP + Pantothenate <=> ADP + D-4'-Phosphopantothenate (R03018, EC 2.7.1.33). Catalysed by type I pantothenate kinase: Shal_4149.
2) D-4'-Phosphopantothenate => (R)-4'-Phosphopantothenoyl-L-cysteine. CTP + D-4'-Phosphopantothenate + L-Cysteine <=> CMP + Diphosphate + (R)-4'-Phosphopantothenoyl-L-cysteine (R04231, EC 6.3.2.5). Catalysed by phosphopantothenoylcysteine decarboxylase / phosphopantothenate---cysteine ligase: Shal_0428.
3) (R)-4'-Phosphopantothenoyl-L-cysteine => Pantetheine 4'-phosphate. (R)-4'-Phosphopantothenoyl-L-cysteine <=> Pantetheine 4'-phosphate + CO2 (R03269, EC 4.1.1.36). Catalysed by phosphopantothenoylcysteine decarboxylase / phosphopantothenate---cysteine ligase: Shal_0428.
4) Pantetheine 4'-phosphate <=> Dephospho-CoA. ATP + Pantetheine 4'-phosphate <=> Diphosphate + Dephospho-CoA (R03035, EC 2.7.7.3). Catalysed by pantetheine-phosphate adenylyltransferase: Shal_0135.
5) Dephospho-CoA => CoA. ATP + Dephospho-CoA <=> ADP + CoA (R00130, EC 2.7.1.24). Catalysed by dephospho-CoA kinase: Shal_0467.

Reaction sequence 2
1) L-Valine <=> 3-Methyl-2-oxobutanoic acid. L-Valine + 2-Oxoglutarate <=> 3-Methyl-2-oxobutanoic acid + L-Glutamate (R01214, EC 2.6.1.42). Catalysed by branched-chain amino acid aminotransferase: Shal_3942, Shal_3964.
2) 3-Methyl-2-oxobutanoic acid => 2-Dehydropantoate. 5,10-Methylenetetrahydrofolate + 3-Methyl-2-oxobutanoic acid + H2O <=> Tetrahydrofolate + 2-Dehydropantoate (R01226, EC 2.1.2.11). Catalysed by 3-methyl-2-oxobutanoate hydroxymethyltransferase: Shal_0750.
3) 2-Dehydropantoate <=> (R)-Pantoate. (R)-Pantoate + NADP+ <=> 2-Dehydropantoate + NADPH + H+ (R02472, EC 1.1.1.169). Catalysed by 2-dehydropantoate 2-reductase: Shal_3200.
4) New starting compound: L-Aspartate => beta-Alanine. L-Aspartate <=> beta-Alanine + CO2 (R00489, EC 4.1.1.11). Catalysed by aspartate 1-decarboxylase: Shal_2801.
5) (R)-Pantoate + beta-Alanine => Pantothenate. ATP + (R)-Pantoate + beta-Alanine <=> AMP + Diphosphate + Pantothenate (R02473, EC 6.3.2.1). Catalysed by pantoate--beta-alanine ligase: Shal_0749.

Further reactions
  Pantetheine 4'-phosphate <=> Dephospho-CoA. Dephospho-CoA + H2O <=> Pantetheine 4'-phosphate + AMP (R03036, EC 3.6.1.9). Catalysed by nucleoside triphosphate diphosphatase: Shal_1220.
  CoA + Apo-[acyl-carrier protein] => Acyl-carrier protein + Adenosine 3',5'-bisphosphate. CoA + Apo-[acyl-carrier protein] <=> Adenosine 3',5'-bisphosphate + Acyl-carrier protein (R01625, EC 2.7.8.7, 2.7.8.-). Catalysed by holo-[acyl-carrier protein] synthase: Shal_1087; 4'-phosphopantetheinyl transferase: Shal_3005.
  Acyl-carrier protein => Pantetheine 4'-phosphate + Apo-[acyl-carrier protein]. Acyl-carrier protein + H2O <=> Pantetheine 4'-phosphate + Apo-[acyl-carrier protein] (R01623, EC 3.1.4.14). Catalysed by acyl carrier protein phosphodiesterase: Shal_1551.
  Pyruvate => (S)-2-Acetolactate. (S)-2-Acetolactate + CO2 <=> 2 Pyruvate (R00226, EC 2.2.1.6). Catalysed by acetolactate synthase I/II/III large subunit: Shal_2387, Shal_3944, Shal_0842; acetolactate synthase I/III small subunit: Shal_2388; acetolactate synthase II small subunit: Shal_3943.
  (S)-2-Acetolactate => (R)-2,3-Dihydroxy-3-methylbutanoate. (R)-2,3-Dihydroxy-3-methylbutanoate + NADP+ <=> (S)-2-Acetolactate + NADPH + H+ (R04439, EC 1.1.1.86). Catalysed by ketol-acid reductoisomerase: Shal_3945.
  (R)-2,3-Dihydroxy-3-methylbutanoate => 3-Methyl-2-oxobutanoic acid. (R)-2,3-Dihydroxy-3-methylbutanoate <=> 3-Methyl-2-oxobutanoic acid + H2O (R04441, EC 4.2.1.9). Catalysed by dihydroxy-acid dehydratase: Shal_3941.
  5,6-Dihydrouracil => 3-Ureidopropionate. 5,6-Dihydrouracil + H2O <=> 3-Ureidopropionate (R02269, EC 3.5.2.2). Catalysed by dihydropyrimidinase: Shal_0638.
  Pantetheine => Pantetheine 4'-phosphate. ATP + Pantetheine <=> ADP + Pantetheine 4'-phosphate (R02971, EC 2.7.1.33). Catalysed by type I pantothenate kinase: Shal_4149.
  N-((R)-Pantothenoyl)-L-cysteine => (R)-4'-Phosphopantothenoyl-L-cysteine. ATP + N-((R)-Pantothenoyl)-L-cysteine <=> ADP + (R)-4'-Phosphopantothenoyl-L-cysteine (R04391, EC 2.7.1.33). Catalysed by type I pantothenate kinase: Shal_4149.

The pathway described above: Pantothenate and CoA biosynthesis - Shewanella halifaxensis
KEGG pathway shl00770
Class: Metabolism > Metabolism of cofactors and vitamins

Modules complete in this genome
  Valine/isoleucine biosynthesis, pyruvate => valine / 2-oxobutanoate => isoleucine (M00019)
  Coenzyme A biosynthesis, pantothenate => CoA (M00120)
